Methionine and cysteine metabolism in Atopobium rimae ATCC 49626
Subsystem of AGORA2 Atopobium rimae ATCC 49626, a genome-scale metabolic model of Atopobium rimae ATCC 49626, version 2.01. It holds 14 reactions and 15 genes.

- S-Adenosyl-L-homocysteine + H2O <-> Adenosine + L-homocysteine in the cytosol. Adenosylhomocysteinase (EC 3.3.1.1), encoded by g.2245.peg.364.
- O-Acetyl-L-homoserine + Reduced thioredoxin + thiosulfate(2-) <-> Acetate + H+ + L-homocysteine + Sulfite + Oxidized thioredoxin in the cytosol. O-Acetyl-L-homoserine acetate-lyase (EC 2.5.1.49), encoded by 553184.4.peg.1462.
- 5 Methyltetrahydropteroyltri L glutamate + L-homocysteine -> L-methionine + Tetrahydropteroyltri L glutamate in the cytosol. 5 methyltetrahydropteroyltriglutamate homocysteine S methyltransferase (EC 2.1.1.14), encoded by 553184.4.512_20.peg.
- ATP + H2O + L-methionine -> S-Adenosyl-L-methionine + phosphate + Diphosphate in the cytosol. Methionine Adenosyltransferase (EC 2.5.1.6), encoded by g.2245.peg.609.
- L-Methionine Sulfoxide + Reduced thioredoxin <-> H2O + L-methionine + Oxidized thioredoxin in the cytosol. L-methionine-S-oxide reductase, reversible (EC 1.8.4.13, 1.8.4.14), encoded by g.2245.peg.45.
- S-Adenosyl-L-homocysteine + H2O <-> Adenine + S-Ribosyl-L-homocysteine in the cytosol. S-adenosylhomocysteine nucleosidase reversible (EC 3.2.2.9), encoded by g.2245.peg.443 and g.2245.peg.443.
- S-Ribosyl-L-homocysteine -> 4,5-dihydroxy-2,3-pentanedione + L-homocysteine in the cytosol. S-ribosylhomocysteine cleavage enzyme (EC 4.4.1.21), encoded by g.2245.peg.1380.
- O-Acetyl-L-homoserine + Hydrogen sulfide -> Acetate + H+ + L-homocysteine in the cytosol. O-acetylhomoserine (thiol)-lyase (EC 2.5.1.49), encoded by 553184.4.1462.peg.
- L-cystathionine + H2O -> L-homocysteine + Ammonium + Pyruvate in the cytosol. cystathionine b-lyase (EC 4.4.1.8), encoded by 553184.4.276_12.peg.
- L-homoserine + Succinyl-CoA -> CoA + O-Succinyl-L-homoserine in the cytosol. homoserine O-succinyltransferase (EC 2.3.1.46), encoded by 553184.4.718.peg.
- Hydrogen sulfide + O-Succinyl-L-homoserine -> H+ + L-homocysteine + Succinate in the cytosol. O-succinylhomoserine lyase (H2S), irreversible (EC 4.2.99.9), encoded by g.2245.peg.510.
- 3-Mercaptolactate + NAD+ <-> H+ + 3-mercaptopyruvate + NADH in the cytosol. 3-Mercaptolactate:NAD+ Oxidoreductase (EC 1.1.1.27), encoded by g.2245.peg.1396.
- Acetyl-CoA + L-serine -> O-Acetyl-L-serine + CoA in the cytosol. Serine acetyltransferase (EC 2.3.1.30), encoded by 553184.4.306_3.peg or 553184.4.405_4.peg.
- L-serine -> Ammonium + Pyruvate in the cytosol. L-Serine Ammonia-Lyase Ec:4.3.1.17, encoded by g.2245.peg.861 and unknown gene.